Organism: Microbacterium mitrae. Proteins placed by automatic annotation (unreviewed entries).

Sub-pathway: glycine from L-threonine
Step 2 of 2: glycine C-acetyltransferase (EC 2.3.1.29). Genes: kbl (FVP60_01620, A0A5C8HP12)
  glycine + acetyl-CoA = (2S)-2-amino-3-oxobutanoate + CoA [RHEA:20736]

Pathway: L-threonine degradation via oxydo-reductase pathway (amino-acid degradation) in Microbacterium mitrae.
